L-alanine degradation via dehydrogenase pathway in Krasilnikoviella flava

Class: Amino-acid degradation. Proteins placed by automatic annotation (unreviewed entries).

Sub-pathway: NH(3) and pyruvate from L-alanine
Step 1 of 1: alanine dehydrogenase (EC 1.4.1.1). Genes: SAMN04324258_2896 (A0A1T5L535)
  L-alanine + NAD(+) + H2O = pyruvate + NH4(+) + NADH + H(+) [RHEA:18405]
